A KEGG organism pathway
Organism: Kwoniella shandongensis (Eukaryotes > Fungi > Basidiomycetes > Tremellomycetes)
Projected from a reference pathway through KEGG orthologs, so not all of it need apply to this organism.
Only part of this genome's gene assignments is listed here.

## Reaction sequence 1
1) L-Glutamate => 4-Aminobutanoate. L-Glutamate <=> 4-Aminobutanoate + CO2 (R00261, EC 4.1.1.15). Catalysed by glutamate decarboxylase: CI109_107350 (43590019).
2) 4-Aminobutanoate <=> Succinate semialdehyde. 4-Aminobutanoate + 2-Oxoglutarate <=> Succinate semialdehyde + L-Glutamate (R01648, EC 2.6.1.19). Catalysed by 4-aminobutyrate aminotransferase: CI109_102415 (43588564); 4-aminobutyrate aminotransferase / (S)-3-amino-2-methylpropionate transaminase: CI109_104634 (43590097).
3) Succinate semialdehyde => Succinate. Succinate semialdehyde + NAD+ + H2O <=> Succinate + NADH + H+ (R00713, EC 1.2.1.16). Catalysed by succinate-semialdehyde dehydrogenase / glutarate-semialdehyde dehydrogenase: CI109_106554 (43588036). Alternatively: Succinate semialdehyde + NADP+ + H2O <=> Succinate + NADPH + H+ (R00714, EC 1.2.1.16, 1.2.1.79). Catalysed by succinate-semialdehyde dehydrogenase / glutarate-semialdehyde dehydrogenase: CI109_106554.

## Further reactions
  L-Glutamate <=> Ammonia + 2-Oxoglutarate. L-Glutamate + NAD+ + H2O <=> 2-Oxoglutarate + Ammonia + NADH + H+ (R00243, EC 1.4.1.2). Catalysed by glutamate dehydrogenase: CI109_106668 (43591697).
  L-Glutamine + 2-Oxoglutarate => L-Glutamate. 2 L-Glutamate + NAD+ <=> L-Glutamine + 2-Oxoglutarate + NADH + H+ (R00093, EC 1.4.1.14). Catalysed by glutamate synthase (NADH): CI109_106148 (43589054).
  L-Glutamate <=> Ammonia + 2-Oxoglutarate. L-Glutamate + NADP+ + H2O <=> 2-Oxoglutarate + Ammonia + NADPH + H+ (R00248, EC 1.4.1.4). Catalysed by glutamate dehydrogenase (NADP+): CI109_100956 (43586723).
  L-Glutamate => L-Glutamine. ATP + L-Glutamate + Ammonia <=> ADP + Orthophosphate + L-Glutamine (R00253, EC 6.3.1.2). Catalysed by glutamine synthetase: CI109_107219 (43587802), CI109_105085 (43589613).
  L-Glutamine => Ammonia + L-Glutamate. L-Glutamine + H2O <=> L-Glutamate + Ammonia (R00256, EC 6.3.5.5). Catalysed by carbamoyl-phosphate synthase large subunit: CI109_102103 (43591165); carbamoyl-phosphate synthase small subunit: CI109_106641 (43592496); carbamoyl-phosphate synthase / aspartate carbamoyltransferase: CI109_103412 (43589790).
  L-Glutamine => Carbamoyl phosphate. 2 ATP + L-Glutamine + HCO3- + H2O <=> 2 ADP + Orthophosphate + L-Glutamate + Carbamoyl phosphate (R00575, EC 6.3.5.5). Catalysed by carbamoyl-phosphate synthase large subunit: CI109_102103; carbamoyl-phosphate synthase small subunit: CI109_106641; carbamoyl-phosphate synthase / aspartate carbamoyltransferase: CI109_103412.
  2-Oxoglutaramate => 2-Oxoglutarate. 2-Oxoglutaramate + H2O <=> 2-Oxoglutarate + Ammonia (R00269, EC 3.5.1.3). Catalysed by omega-amidase: CI109_102573 (43591101).
  L-Glutamine => D-Glucosamine 6-phosphate. L-Glutamine + D-Fructose 6-phosphate <=> L-Glutamate + D-Glucosamine 6-phosphate (R00768, EC 2.6.1.16). Catalysed by glutamine---fructose-6-phosphate transaminase (isomerizing): CI109_102936 (43585425).
  L-Glutamine => 5-Phosphoribosylamine. 5-Phosphoribosylamine + Diphosphate + L-Glutamate <=> L-Glutamine + 5-Phospho-alpha-D-ribose 1-diphosphate + H2O (R01072, EC 2.4.2.14). Catalysed by amidophosphoribosyltransferase: CI109_102399 (43588580).
  L-Alanine <=> Pyruvate. L-Alanine + 2-Oxoglutarate <=> Pyruvate + L-Glutamate (R00258, EC 2.6.1.2). Catalysed by alanine transaminase: CI109_103774 (43585830).
  L-Alanine => Pyruvate. L-Alanine + Glyoxylate <=> Pyruvate + Glycine (R00369, EC 2.6.1.44). Catalysed by alanine-glyoxylate transaminase / serine-glyoxylate transaminase / serine-pyruvate transaminase: CI109_101461 (43590453).
  2-Oxosuccinamate => Oxaloacetate. 2-Oxosuccinamate + H2O <=> Oxaloacetate + Ammonia (R00348, EC 3.5.1.3). Catalysed by omega-amidase: CI109_102573.
  L-Aspartate <=> Oxaloacetate. L-Aspartate + 2-Oxoglutarate <=> Oxaloacetate + L-Glutamate (R00355, EC 2.6.1.1). Catalysed by aspartate aminotransferase, mitochondrial: CI109_105367 (43591629), CI109_105348 (43592224).
  L-Aspartate <=> L-Asparagine. ATP + L-Aspartate + L-Glutamine + H2O <=> AMP + Diphosphate + L-Asparagine + L-Glutamate (R00578, EC 6.3.5.4). Catalysed by asparagine synthase (glutamine-hydrolysing): CI109_100807 (43592188).
  L-Aspartate => N6-(1,2-Dicarboxyethyl)-AMP. GTP + IMP + L-Aspartate <=> GDP + Orthophosphate + N6-(1,2-Dicarboxyethyl)-AMP (R01135, EC 6.3.4.4). Catalysed by adenylosuccinate synthase: CI109_102411 (43588568).
  N6-(1,2-Dicarboxyethyl)-AMP => Fumarate. N6-(1,2-Dicarboxyethyl)-AMP <=> Fumarate + AMP (R01083, EC 4.3.2.2). Catalysed by adenylosuccinate lyase: CI109_104763 (43592293).
  L-Aspartate => N-Carbamoyl-L-aspartate. Carbamoyl phosphate + L-Aspartate <=> Orthophosphate + N-Carbamoyl-L-aspartate (R01397, EC 2.1.3.2). Catalysed by carbamoyl-phosphate synthase / aspartate carbamoyltransferase: CI109_103412.
  L-Aspartate => N-(L-Arginino)succinate. ATP + L-Citrulline + L-Aspartate <=> AMP + Diphosphate + N-(L-Arginino)succinate (R01954, EC 6.3.4.5). Catalysed by argininosuccinate synthase: CI109_106594 (43588077).
  N-(L-Arginino)succinate => Fumarate. N-(L-Arginino)succinate <=> Fumarate + L-Arginine (R01086, EC 4.3.2.1). Catalysed by argininosuccinate lyase: CI109_102469 (43588510).

This pathway is Alanine, aspartate and glutamate metabolism - Kwoniella shandongensis.
KEGG pathway ksn00250
Class: Metabolism > Amino acid metabolism

## Modules complete in this genome
  GABA (gamma-Aminobutyrate) shunt (M00027)
